# Bacterial secretion system - Candidatus Borrelia fainii
KEGG pathway bfai03070
Organism: Candidatus Borrelia fainii (Prokaryotes > Bacteria > Spirochaetota > Borrelia)
Derived from the reference map by orthology, which does not show that the pathway is active here.
Class: Environmental Information Processing > Membrane transport

## Genes
- secA (BOFE_07050): protein translocase subunit SecA [K03070; EC 7.4.2.8]
- secD (BOFE_02210): preprotein translocase subunit SecD [K03072]
- secE (BOFE_04690): preprotein translocase subunit SecE [K03073]
- secF (BOFE_02200): preprotein translocase subunit SecF [K03074]
- secG (BOFE_08000): preprotein translocase subunit SecG [K03075]
- secY (BOFE_03640): preprotein translocase subunit SecY [K03076]
- ffh (BOFE_01800): signal recognition particle protein [K03106; EC 3.6.5.4]
- ftsY (BOFE_07790): fused signal recognition particle receptor [K03110]
- BOFE_02220: preprotein translocase subunit YajC [K03210]
- yidC (BOFE_04230): YidC/Oxa1 family membrane protein insertase [K03217]
- BOFE_07150: outer membrane protein [K12340]
